Nitrogen metabolism - Peribacillus butanolivorans
KEGG pathway pbut00910
Organism: Peribacillus butanolivorans (Prokaryotes > Bacteria > Bacilli > Peribacillus)
Projected from a reference pathway through KEGG orthologs, so not all of it need apply to this organism.
Class: Metabolism > Energy metabolism

[Assimilatory nitrate reduction, nitrate => ammonia (module M00531, complete in this genome)]
Step 1: Nitrate <=> Nitrite. Nitrite + Acceptor + H2O <=> Nitrate + Reduced acceptor (R00798, EC 1.7.99.-). Catalysed by assimilatory nitrate reductase catalytic subunit: DTO10_23775.
Step 2: Nitrite => Ammonia. Ammonia + 2 H2O + 6 Oxidized ferredoxin <=> Nitrite + 6 Reduced ferredoxin + 6 H+ (R00790, EC 1.7.7.1). Catalysed by ferredoxin-nitrite reductase: DTO10_00290.

[Further reactions]
* Ammonia => L-Glutamine. ATP + L-Glutamate + Ammonia <=> ADP + Orthophosphate + L-Glutamine (R00253, EC 6.3.1.2). Catalysed by glutamine synthetase: glnA (DTO10_21265).
* L-Glutamate <=> Ammonia. L-Glutamate + NAD+ + H2O <=> 2-Oxoglutarate + Ammonia + NADH + H+ (R00243, EC 1.4.1.2). Catalysed by glutamate dehydrogenase: DTO10_02445, DTO10_06005, DTO10_22895.
* L-Glutamate <=> Ammonia. L-Glutamate + NADP+ + H2O <=> 2-Oxoglutarate + Ammonia + NADPH + H+ (R00248, EC 1.4.1.13, 1.4.1.4). Catalysed by glutamate dehydrogenase (NADP+): DTO10_11425; glutamate synthase (NADPH) large chain: DTO10_08395, DTO10_15220; glutamate synthase (NADPH) small chain: DTO10_08390.
* L-Glutamine => L-Glutamate. 2 L-Glutamate + NADP+ <=> L-Glutamine + 2-Oxoglutarate + NADPH + H+ (R00114, EC 1.4.1.13). Catalysed by glutamate synthase (NADPH) large chain: DTO10_08395, DTO10_15220; glutamate synthase (NADPH) small chain: DTO10_08390.
* CO2 => HCO3-. HCO3- + H+ <=> CO2 + H2O (R10092, EC 4.2.1.1). Catalysed by carbonic anhydrase: DTO10_01230.
* 2-Nitropropane => Nitrite. Ethylnitronate + Oxygen + Reduced FMN <=> Acetaldehyde + Nitrite + FMN + H2O (R00025, EC 1.13.12.16). Catalysed by nitronate monooxygenase: DTO10_00610, DTO10_17670.
* Nitrile => Ammonia. Nitrile + 2 H2O <=> Carboxylate + Ammonia (R00540, EC 3.5.5.1). Catalysed by nitrilase: DTO10_07430.

[Other genes on the map]
* DTO10_23805: nitrate/nitrite transporter [K02575]

[Modules complete in this genome]
* Assimilatory nitrate reduction, nitrate => ammonia (M00531)
